One carbon pool by folate - Magnetospirillum gryphiswaldense MSR-1
KEGG pathway mgry00670
Organism: Magnetospirillum gryphiswaldense MSR-1 (Prokaryotes > Bacteria > Alphaproteobacteria > Magnetospirillum)
Genes are placed on KEGG's reference pathway by orthology. The organism may not use every step.
Class: Metabolism > Metabolism of cofactors and vitamins

C1-unit interconversion, prokaryotes (module M00140, partly present)
Step 1: Tetrahydrofolate <=> 5,10-Methylenetetrahydrofolate. 5,10-Methylenetetrahydrofolate + Glycine + H2O <=> Tetrahydrofolate + L-Serine (R00945, EC 2.1.2.1). Catalysed by glycine hydroxymethyltransferase: glyA1 (MSR1_10860).
Step 2: 5,10-Methylenetetrahydrofolate <=> 5,10-Methenyltetrahydrofolate. 5,10-Methylenetetrahydrofolate + NADP+ <=> 5,10-Methenyltetrahydrofolate + NADPH (R01220, EC 1.5.1.5). Catalysed by methylenetetrahydrofolate dehydrogenase (NADP+) / methenyltetrahydrofolate cyclohydrolase: folD (MSR1_33530).
Step 3: 5,10-Methenyltetrahydrofolate <=> 10-Formyltetrahydrofolate. 5,10-Methenyltetrahydrofolate + H2O <=> 10-Formyltetrahydrofolate + H+ (R01655, EC 3.5.4.9). Catalysed by methylenetetrahydrofolate dehydrogenase (NADP+) / methenyltetrahydrofolate cyclohydrolase: folD.
Step 4: 10-Formyltetrahydrofolate <=> Tetrahydrofolate. Reaction R00943. No gene is listed for this step.

Further reactions
- 5-Methyltetrahydrofolate <=> Tetrahydrofolate. 5-Methyltetrahydrofolate + L-Homocysteine <=> Tetrahydrofolate + L-Methionine (R00946, EC 2.1.1.13). Catalysed by 5-methyltetrahydrofolate--homocysteine methyltransferase: metH (MSR1_36960).
- Tetrahydrofolate <=> 5,10-Methylenetetrahydrofolate. [Protein]-S8-aminomethyldihydrolipoyllysine + Tetrahydrofolate <=> Dihydrolipoylprotein + 5,10-Methylenetetrahydrofolate + Ammonia (R04125, EC 2.1.2.10). Catalysed by glycine cleavage system T protein (aminomethyltransferase): gcvT (MSR1_34820).
- 5,10-Methylenetetrahydrofolate <=> Tetrahydrofolate. 5,10-Methylenetetrahydrofolate + dUMP + NADPH + H+ <=> Tetrahydrofolate + dTMP + NADP+ (R06613, EC 2.1.1.148). Catalysed by thymidylate synthase (FAD): thyX (MSR1_32260).
- 5,10-Methylenetetrahydrofolate => 5-Methyltetrahydrofolate. 5-Methyltetrahydrofolate + NAD+ <=> 5,10-Methylenetetrahydrofolate + NADH + H+ (R07168, EC 1.5.1.54). Catalysed by methylenetetrahydrofolate reductase (NADH): metF (MSR1_36970).
- 5,10-Methenyltetrahydrofolate => Folinic acid. Folinic acid <=> 5,10-Methenyltetrahydrofolate + H2O (R02300, EC 2.1.2.10). Catalysed by glycine cleavage system T protein (aminomethyltransferase): gcvT.
- Folinic acid => 5,10-Methenyltetrahydrofolate. ATP + Folinic acid + H+ <=> ADP + Orthophosphate + 5,10-Methenyltetrahydrofolate (R02301, EC 6.3.3.2). Catalysed by 5-formyltetrahydrofolate cyclo-ligase: MSR1_06990.
- 5,10-Methenyltetrahydrofolate => Tetrahydrofolate. 5'-Phosphoribosylglycinamide + 5,10-Methenyltetrahydrofolate + H2O <=> 5'-Phosphoribosyl-N-formylglycinamide + Tetrahydrofolate (R04326, EC 2.1.2.2). Catalysed by phosphoribosylglycinamide formyltransferase 1: purN (MSR1_18230).
- 10-Formyltetrahydrofolate => Tetrahydrofolate. 10-Formyltetrahydrofolate + H2O <=> Formate + Tetrahydrofolate (R00944, EC 3.5.1.10). Catalysed by formyltetrahydrofolate deformylase: purU (MSR1_19260).
- 10-Formyltetrahydrofolate => Tetrahydrofolate. L-Methionyl-tRNA + 10-Formyltetrahydrofolate <=> Tetrahydrofolate + N-Formylmethionyl-tRNA (R03940, EC 2.1.2.9). Catalysed by methionyl-tRNA formyltransferase: fmt_2 (MSR1_34740), fmt_1 (MSR1_22850).
- 10-Formyltetrahydrofolate <=> Tetrahydrofolate. 10-Formyltetrahydrofolate + 5'-Phosphoribosylglycinamide <=> Tetrahydrofolate + 5'-Phosphoribosyl-N-formylglycinamide (R04325, EC 2.1.2.2). Catalysed by phosphoribosylglycinamide formyltransferase 1: purN.
- 10-Formyltetrahydrofolate <=> Tetrahydrofolate. 10-Formyltetrahydrofolate + 1-(5'-Phosphoribosyl)-5-amino-4-imidazolecarboxamide <=> Tetrahydrofolate + 1-(5'-Phosphoribosyl)-5-formamido-4-imidazolecarboxamide (R04560, EC 2.1.2.3). Catalysed by phosphoribosylaminoimidazolecarboxamide formyltransferase / IMP cyclohydrolase: purH (MSR1_31560).

Modules complete in this genome
- Glycine cleavage system (M00621)
